Protein homeostasis > protein quality control > cytosolic  Hsp70 chaperone system
Solanum lycopersicum, MapMan bin assignment (MapMan store resource 539)

Identifier: 19.1.5
Parent bin: Protein homeostasis > protein quality control
Child terms with annotated genes: Protein homeostasis > protein quality control > cytosolic  Hsp70 chaperone system > chaperone (Hsp70) (9); Protein homeostasis > protein quality control > cytosolic  Hsp70 chaperone system > co-chaperone (Hsp40) (14); Protein homeostasis > protein quality control > cytosolic  Hsp70 chaperone system > nucleotide exchange factor (FES1) (1); Protein homeostasis > protein quality control > cytosolic  Hsp70 chaperone system > nucleotide exchange factor (BAG) (5)

Protein homeostasis > protein quality control > cytosolic  Hsp70 chaperone system > chaperone (Hsp70) (9):
LOC101255240, LOC101248309, Hsc70.2, hsc70.3, Solyc11g066060, Hsc70.1, LOC101247151, LOC101255164, LOC101255185

Protein homeostasis > protein quality control > cytosolic  Hsp70 chaperone system > co-chaperone (Hsp40) (14):
LOC101245533 LOC101248245 LOC101248484 LOC101248585 LOC101251613 LOC101252207 LOC101252869 LOC101255291 LOC101258610 LOC101259708 LOC101262478 LOC101262751 Solyc05g050820 t19-8

Protein homeostasis > protein quality control > cytosolic  Hsp70 chaperone system > nucleotide exchange factor (FES1) (1):
- LOC101253115 (hsp70 nucleotide exchange factor FES1)

Protein homeostasis > protein quality control > cytosolic  Hsp70 chaperone system > nucleotide exchange factor (BAG) (5):
- LOC101264896 (BAG family molecular chaperone regulator 1)
- LOC101267811 (BAG family molecular chaperone regulator 3)
- Solyc06g007240
- LOC101246459 (BAG family molecular chaperone regulator 3-like)
- Solyc10g085290
